Organism: Tessaracoccus flavus. Proteins placed by automatic annotation (unreviewed entries).

Member: galactokinase (EC 2.7.1.6). Genes: galK (RPIT_06775, A0A1Q2CIV7)
  alpha-D-galactose + ATP = alpha-D-galactose 1-phosphate + ADP + H(+) [RHEA:13553]
Member: UDP-glucose 4-epimerase (EC 5.1.3.2). Genes: RPIT_14805 (A0A1Q2CIF8)
  UDP-alpha-D-glucose = UDP-alpha-D-galactose [RHEA:22168]

Pathway: galactose metabolism (carbohydrate metabolism) in Tessaracoccus flavus.
